IMP biosynthesis via de novo pathway in Desmodus rotundus

Class: Purine metabolism. Proteins placed by automatic annotation (unreviewed entries).

Sub-pathway: 5-amino-1-(5-phospho-D-ribosyl)imidazole from N(2)-formyl-N(1)-(5-phospho-D-ribosyl)glycinamide
Step 2 of 2: phosphoribosylformylglycinamidine cyclo-ligase (EC 6.3.3.1); phosphoribosylamine--glycine ligase (EC 6.3.4.13); phosphoribosylglycinamide formyltransferase 1 (EC 2.1.2.2). Genes: K9J057
  2-formamido-N(1)-(5-O-phospho-beta-D-ribosyl)acetamidine + ATP = 5-amino-1-(5-phospho-beta-D-ribosyl)imidazole + ADP + phosphate + H(+) [RHEA:23032]
  5-phospho-beta-D-ribosylamine + glycine + ATP = N(1)-(5-phospho-beta-D-ribosyl)glycinamide + ADP + phosphate + H(+) [RHEA:17453]
  N(1)-(5-phospho-beta-D-ribosyl)glycinamide + (6R)-10-formyltetrahydrofolate = N(2)-formyl-N(1)-(5-phospho-beta-D-ribosyl)glycinamide + (6S)-5,6,7,8-tetrahydrofolate + H(+) [RHEA:15053]

Sub-pathway: 5-amino-1-(5-phospho-D-ribosyl)imidazole-4-carboxamide from 5-amino-1-(5-phospho-D-ribosyl)imidazole-4-carboxylate
Step 2 of 2: adenylosuccinate lyase (EC 4.3.2.2). Genes: K9IY54
  (2S)-2-[5-amino-1-(5-phospho-beta-D-ribosyl)imidazole-4-carboxamido]succinate = 5-amino-1-(5-phospho-beta-D-ribosyl)imidazole-4-carboxamide + fumarate [RHEA:23920]
  N(6)-(1,2-dicarboxyethyl)-AMP = fumarate + AMP [RHEA:16853]

Sub-pathway: IMP from 5-formamido-1-(5-phospho-D-ribosyl)imidazole-4-carboxamide
Step 1 of 1: IMP cyclohydrolase (EC 3.5.4.10); phosphoribosylaminoimidazolecarboxamide formyltransferase (EC 2.1.2.3). Genes: K9IMJ5
  IMP + H2O = 5-formamido-1-(5-phospho-D-ribosyl)imidazole-4-carboxamide [RHEA:18445]
  (6R)-10-formyltetrahydrofolate + 5-amino-1-(5-phospho-beta-D-ribosyl)imidazole-4-carboxamide = 5-formamido-1-(5-phospho-D-ribosyl)imidazole-4-carboxamide + (6S)-5,6,7,8-tetrahydrofolate [RHEA:22192]
  10-formyldihydrofolate + 5-amino-1-(5-phospho-beta-D-ribosyl)imidazole-4-carboxamide = 5-formamido-1-(5-phospho-D-ribosyl)imidazole-4-carboxamide + 7,8-dihydrofolate [RHEA:59144]

Sub-pathway: N(1)-(5-phospho-D-ribosyl)glycinamide from 5-phospho-alpha-D-ribose 1-diphosphate
Step 1 of 2: amidophosphoribosyltransferase (EC 2.4.2.14). Genes: K9IL32
  5-phospho-beta-D-ribosylamine + L-glutamate + diphosphate = 5-phospho-alpha-D-ribose 1-diphosphate + L-glutamine + H2O [RHEA:14905]

Not placed at a step:
Other members. Genes: K9IP64
